One subsystem of EMBL GEMs Planobispora rosea ATCC 53733, a genome-scale metabolic model of Planobispora rosea ATCC 53733: 8 reactions and 11 genes.
The model file names no subsystems; reactions are grouped by the subsystem or pathway that their identifiers have in BiGG, VMH, KEGG or MetaCyc, so a group may be only a fragment of its pathway.

1. Allantoinase, EC 3.5.2.5
   Allantoin + H2O → Allantoate + H+  (cytosol)
   Genes: WP_068922621.1

2. Carbamate kinase, EC 2.7.2.2
   ATP + CO2 + Ammonium ⇌ ADP + Carbamoyl phosphate + 2 H+  (cytosol)
   Genes: WP_068923089.1 or WP_068928961.1

3. GLYCL 2, EC 2.1.2.10
   CO2 + 5,10-Methylenetetrahydrofolate + Nicotinamide adenine dinucleotide - reduced + Ammonium → Glycine + Nicotinamide adenine dinucleotide + 5,6,7,8-Tetrahydrofolate  (cytosol)
   Genes: WP_068921714.1

4. Carboxylic acid dissociation
   CO2 + H2O ⇌ Carbonic acid  (cytosol)
   Genes: WP_068925125.1

5. Ferredoxin-nitrate reductase, EC 1.7.7.2
   2 H+ + Nitrate + 2 Reduced ferredoxin → H2O + Nitrite + 2 Oxidized ferredoxin  (cytosol)
   Genes: WP_084780250.1

6. Nitrite reductase (NADH)
   4 H+ + 3 Nicotinamide adenine dinucleotide - reduced + Nitrite → H2O + 3 Nicotinamide adenine dinucleotide + Ammonium hydroxide  (cytosol)
   Genes: (WP_068924037.1 and WP_068924115.1) or (WP_068924035.1 and WP_068924036.1 and WP_068924809.1)

7. Nitrite reductase (NADPH), EC 1.7.1.4
   4 H+ + 3 Nicotinamide adenine dinucleotide phosphate - reduced + Nitrite → H2O + 3 Nicotinamide adenine dinucleotide phosphate + Ammonium hydroxide  (cytosol)
   Genes: (WP_068924037.1 and WP_068924115.1) or (WP_068924035.1 and WP_068924036.1 and WP_068924809.1)

8. Ureidoglycolate hydrolase, EC 3.5.3.19
   2 H+ + H2O + (-)-Ureidoglycolate → CO2 + Glyoxylate + 2 Ammonium  (cytosol)

Subsystem: Nitrogen metabolism